Carbohydrate-active enzymes of one genome, by CAZy family (locus or protein name [GenBank protein]).
Glycoside Hydrolases (GH) in 36 proteins; GlycosylTransferases (GT) in 47 proteins; Polysaccharide Lyases (PL) in 3 proteins; Carbohydrate Esterases (CE) in 4 proteins; Auxiliary Activitys (AA) in 1 proteins; Carbohydrate-Binding Modules (CBM) in 13 proteins

GH1 (1): D0Y58_04300 [AXT05262.1]
GH3 (2): D0Y58_23615 [AXT08872.1]; D0Y58_19965 (BglX) [AXT08203.1]
GH13 (3): D0Y58_17950 [AXT07821.1]; D0Y58_18010 [AXT07833.1]; D0Y58_18005 (TreS) [AXT07832.1]
GH17+GT2 (1): D0Y58_12705 [AXT06837.1]
GH18+CBM12 (1): D0Y58_00095 [AXT04464.1]
GH19 (4): D0Y58_00310 [AXT04505.1]; D0Y58_27570 [AXT09593.1]; D0Y58_21685 [AXT08513.1]; D0Y58_26910 [AXT09477.1]
GH23 (4): D0Y58_08390 [AXT06032.1]; D0Y58_11630 [AXT06637.1]; D0Y58_23695 [AXT08887.1]; D0Y58_22890 [AXT08733.1]
GH23+CBM50+CBM50+CBM50 (1): D0Y58_20455 [AXT08291.1]
GH37 (1): D0Y58_21225 (TreA) [AXT08425.1]
GH39 (1): D0Y58_16855 [AXT07620.1]
GH50 (1): D0Y58_12045 [AXT06713.1]
GH73 (1): D0Y58_12255 (FlgJ) [AXT06755.1]
GH77 (1): D0Y58_17945 (MalQ) [AXT07820.1]
GH102 (1): D0Y58_13005 [AXT06895.1]
GH103 (4): D0Y58_06955 [AXT05762.1]; D0Y58_12745 [AXT06845.1]; D0Y58_28795 (MltB) [AXT09819.1]; D0Y58_28755 [AXT09811.1]
GH166+CE21 (1): D0Y58_23930 [AXT08932.1]
GH186 (1): D0Y58_03465 [AXT05107.1]
GHnc (4): D0Y58_16895 [AXT07628.1]; D0Y58_28790 [AXT09818.1]; D0Y58_11015 [AXT06529.1]; D0Y58_23395 (MltG) [AXT10839.1]
GT1 (1): D0Y58_31235 [AXT10278.1]
GT2 (11): D0Y58_03470 [AXT05108.1]; D0Y58_03925 [AXT05191.1]; D0Y58_09495 [AXT06246.1]; D0Y58_04875 [AXT05375.1]; D0Y58_16875 [AXT07624.1]; D0Y58_19490 [AXT08114.1]; D0Y58_13940 [AXT10758.1]; D0Y58_11870 [AXT10740.1]; D0Y58_09560 [AXT10722.1]; D0Y58_12530 [AXT06808.1]; D0Y58_24390 [AXT09014.1]
GT2+GT2 (1): D0Y58_12310 [AXT06766.1]
GT4 (18): D0Y58_03875 [AXT05182.1]; D0Y58_03905 [AXT05188.1]; D0Y58_10055 [AXT06352.1]; D0Y58_07645 [AXT05893.1]; D0Y58_16845 [AXT07618.1]; D0Y58_32225 [AXT10469.1]; D0Y58_23905 [AXT08927.1]; D0Y58_16860 [AXT07621.1]; D0Y58_13945 [AXT07070.1]; D0Y58_13915 [AXT10756.1]; D0Y58_24715 [AXT09072.1]; D0Y58_32265 [AXT10477.1]; D0Y58_16850 [AXT07619.1]; D0Y58_32270 [AXT10478.1]; D0Y58_32235 [AXT10471.1]; D0Y58_13935 [AXT07069.1]; D0Y58_24365 [AXT09009.1]; D0Y58_32230 [AXT10470.1]
GT5 (1): D0Y58_17935 (GlgA) [AXT07818.1]
GT9 (2): D0Y58_03865 (WaaF) [AXT05180.1]; D0Y58_03870 (WaaC) [AXT05181.1]
GT19 (1): D0Y58_09010 [AXT06154.1]
GT28 (1): D0Y58_07120 [AXT05793.1]
GT30 (1): D0Y58_03985 [AXT05203.1]
GT35 (1): D0Y58_18050 [AXT07841.1]
GT51 (3): D0Y58_01605 (MtgA) [AXT04756.1]; D0Y58_03640 [AXT05141.1]; D0Y58_05505 (MrcB) [AXT05494.1]
GT83 (1): D0Y58_09480 [AXT06243.1]
GT104 (1): D0Y58_22820 (EarP) [AXT08722.1]
GT119 (2): D0Y58_07115 (FtsW) [AXT05792.1]; D0Y58_28800 (RodA) [AXT10886.1]
GT121 (1): D0Y58_03930 [AXT05192.1]
PL5 (1): D0Y58_09530 [AXT06253.1]
PL7 (2): D0Y58_12725 [AXT06841.1]; D0Y58_20275 [AXT08262.1]
CE4 (1): D0Y58_15795 (PuuE) [AXT07418.1]
CE9 (1): D0Y58_08425 (NagA) [AXT06039.1]
CE11 (1): D0Y58_07150 [AXT05799.1]
AA10+CBM73 (1): D0Y58_10105 [AXT06361.1]
CBM48+GH13 (3): D0Y58_17940 (TreZ) [AXT07819.1]; D0Y58_18000 (GlgB) [AXT07831.1]; D0Y58_17960 (GlgX) [AXT07823.1]
CBM50 (5): D0Y58_04335 [AXT05269.1]; D0Y58_02700 (LysM) [AXT04962.1]; D0Y58_04200 [AXT05244.1]; D0Y58_09110 [AXT06173.1]; D0Y58_32965 [AXT10608.1]
CBMnc+CBM22 (1): D0Y58_26815 [AXT09459.1]

This is Pseudomonas aeruginosa WPB100.